Glutathione metabolism in Microcystis panniformis FACHB-1757

Class: Sulfur metabolism. Proteins placed by automatic annotation (unreviewed entries).

Member: glutathione gamma-glutamate hydrolase (EC 3.4.19.13); gamma-glutamyltransferase (EC 2.3.2.2). Genes: VL20_4134 (A0A0K1S4Y9)
  glutathione + H2O = L-cysteinylglycine + L-glutamate [RHEA:28807]
  an S-substituted glutathione + H2O = an S-substituted L-cysteinylglycine + L-glutamate [RHEA:59468]
  an N-terminal (5-L-glutamyl)-[peptide] + an alpha-amino acid = 5-L-glutamyl amino acid + an N-terminal L-alpha-aminoacyl-[peptide] [RHEA:23904]
